A KEGG organism pathway
Organism: Lutra lutra (Eurasian river otter) (Eukaryotes > Animals > Mammals > Carnivora)
Genes are placed on KEGG's reference pathway by orthology. The organism may not use every step.

Interactions and regulation (reference wiring, genes placed by orthology):
- Key: -> activation, -| inhibition, => induced expression, =| repressed expression, --- binding, -+- dissociation, ..> indirect effect, -/- lost interaction, ... state change.
- NFS1 -> TST/MPST
- TST/MPST -> MOCS3
- 125088891 [CTU1] -> CTU2
- NFS1 -> MOCS3
- URM1 -> MOCS3
- MOCS2 --- MOCS3

Genes:
- TST (125106150): thiosulfate sulfurtransferase isoform X1 [K01011; EC 2.8.1.1, 2.8.1.2]
- MPST (125106151): 3-mercaptopyruvate sulfurtransferase isoform X1 [K01011; EC 2.8.1.1, 2.8.1.2]
- MOCS2 (125100106): molybdopterin synthase catalytic subunit [K03635; EC 2.8.1.12]
- NFS1 (125109193): cysteine desulfurase, mitochondrial isoform X1 [K04487; EC 2.8.1.7]
- MOCS3 (125109602): adenylyltransferase and sulfurtransferase MOCS3 [K11996; EC 2.7.7.80, 2.8.1.11]
- URM1 (125083617): ubiquitin related modifier 1 [K12161]
- 125088891: LOW QUALITY PROTEIN: cytoplasmic tRNA 2-thiolation protein 1-like [K14168; EC 2.7.7.-]
- CTU2 (125088736): cytoplasmic tRNA 2-thiolation protein 2 [K14169]

Name of this pathway: Sulfur relay system - Lutra lutra (Eurasian river otter)
KEGG pathway llv04122
Class: Genetic Information Processing > Folding, sorting and degradation

Ubiquitin and ubiquitin-like proteins (Ubls) are signalling messengers that control many cellular functions, such as cell proliferation, apoptosis, and DNA repair. It is suggested that Ub-protein modification evolved from prokaryotic sulfurtransfer systems. Molybdenum cofactor (Moco) and thiamin are sulfur-containing cofactors whose biosynthesis includes a key sulfur transfer step that uses unique sulfur carrier proteins, MoaD and ThiS. Ubiquitin, MoaD, and ThiS are all structurally related proteins whose C-termini are activated through adenylation by homologous E1-like enzymes. s2T biosynthesis may share similar chemistry with Moco and thiamin synthesis. In Saccharomyces cerevisiae, Urm1 and Uba4 function as part of a ubl protein conjugation system, though they have sequence homology to bacterial sulfur-transfer enzymes and the ability to function in sulfur transfer.
